Glycine biosynthesis in Vibrio hepatarius

Class: Amino-acid biosynthesis. Proteins placed by automatic annotation (unreviewed entries).

Sub-pathway: glycine from L-serine
Step 1 of 1: glycine hydroxymethyltransferase (EC 2.1.2.1). Genes: glyA (AKJ31_12250, A0A0M0HYX6), glyA (AKJ31_10895, A0A0M0HZ93)
  (6R)-5,10-methylene-5,6,7,8-tetrahydrofolate + glycine + H2O = (6S)-5,6,7,8-tetrahydrofolate + L-serine [RHEA:15481]
